Organism: Neisseria cinerea. Proteins placed by automatic annotation (unreviewed entries).

Sub-pathway: (S)-tetrahydrodipicolinate from L-aspartate
Step 1 of 4: aspartate kinase (EC 2.7.2.4). Genes: I6G28_03650 (A0A7T3BMX9)
  L-aspartate + ATP = 4-phospho-L-aspartate + ADP [RHEA:23776]
Step 2 of 4: aspartate-semialdehyde dehydrogenase (EC 1.2.1.11). Genes: asd (I6G28_01470, A0A7T3BM63)
  L-aspartate 4-semialdehyde + phosphate + NADP(+) = 4-phospho-L-aspartate + NADPH + H(+) [RHEA:24284]
Step 3 of 4: 4-hydroxy-tetrahydrodipicolinate synthase (EC 4.3.3.7). Genes: dapA (I6G28_04120, A0A7T3BPG6)
  L-aspartate 4-semialdehyde + pyruvate = (2S,4S)-4-hydroxy-2,3,4,5-tetrahydrodipicolinate + H2O + H(+) [RHEA:34171]
Step 4 of 4: 4-hydroxy-tetrahydrodipicolinate reductase (EC 1.17.1.8). Genes: dapB (I6G28_08970, A0A7T3BLN9)
  (S)-2,3,4,5-tetrahydrodipicolinate + NAD(+) + H2O = (2S,4S)-4-hydroxy-2,3,4,5-tetrahydrodipicolinate + NADH + H(+) [RHEA:35323]
  (S)-2,3,4,5-tetrahydrodipicolinate + NADP(+) + H2O = (2S,4S)-4-hydroxy-2,3,4,5-tetrahydrodipicolinate + NADPH + H(+) [RHEA:35331]

Sub-pathway: LL-2,6-diaminopimelate from (S)-tetrahydrodipicolinate (succinylase route)
Step 1 of 3: 2,3,4,5-tetrahydropyridine-2,6-dicarboxylate N-succinyltransferase (EC 2.3.1.117). Genes: dapD (I6G28_08310, A0A7T3BN27)
  (S)-2,3,4,5-tetrahydrodipicolinate + succinyl-CoA + H2O = (S)-2-succinylamino-6-oxoheptanedioate + CoA [RHEA:17325]
Step 3 of 3: succinyl-diaminopimelate desuccinylase (EC 3.5.1.18). Genes: dapE (I6G28_03510, A0A7T3BMT6)
  N-succinyl-(2S,6S)-2,6-diaminopimelate + H2O = (2S,6S)-2,6-diaminopimelate + succinate [RHEA:22608]

Sub-pathway: DL-2,6-diaminopimelate from LL-2,6-diaminopimelate
Step 1 of 1: diaminopimelate epimerase (EC 5.1.1.7). Genes: dapF (I6G28_06570, A0A7T3EU24)
  (2S,6S)-2,6-diaminopimelate = meso-2,6-diaminopimelate [RHEA:15393]

Sub-pathway: L-lysine from DL-2,6-diaminopimelate
Step 1 of 1: diaminopimelate decarboxylase (EC 4.1.1.20). Genes: lysA (I6G28_01285, A0A7T3BMB5)
  meso-2,6-diaminopimelate + H(+) = L-lysine + CO2 [RHEA:15101]

Pathway: L-lysine biosynthesis via DAP pathway (amino-acid biosynthesis) in Neisseria cinerea.
